Galactose metabolism - Petaurus breviceps papuanus (sugar glider)
KEGG pathway pbrv00052
Organism: Petaurus breviceps papuanus (sugar glider) (Eukaryotes > Animals > Mammals > other Metatheria)
Derived from the reference map by orthology, which does not show that the pathway is active here.
Class: Metabolism > Carbohydrate metabolism

## Galactose degradation, Leloir pathway, galactose => alpha-D-glucose-1P (module M00632, complete in this genome)
1. D-Galactose <=> alpha-D-Galactose (R10619, EC 5.1.3.3). Catalysed by aldose 1-epimerase: GALM (138177417).
2. alpha-D-Galactose => alpha-D-Galactose 1-phosphate. ATP + alpha-D-Galactose <=> ADP + alpha-D-Galactose 1-phosphate (R01092, EC 2.7.1.6). Catalysed by galactokinase: GALK1 (138152509).
3. alpha-D-Galactose 1-phosphate + UDP-glucose <=> UDP-alpha-D-galactose + D-Glucose 1-phosphate. UDP-glucose + alpha-D-Galactose 1-phosphate <=> D-Glucose 1-phosphate + UDP-alpha-D-galactose (R00955, EC 2.7.7.12). Catalysed by UDPglucose--hexose-1-phosphate uridylyltransferase: GALT (138172230).
4. UDP-alpha-D-galactose <=> UDP-glucose. UDP-glucose <=> UDP-alpha-D-galactose (R00291, EC 5.1.3.2). Catalysed by UDP-glucose 4-epimerase: GALE (138154424).

## Further reactions
- D-Galactose <=> Galactitol. D-Galactose + NADH + H+ <=> Galactitol + NAD+ (R01093, EC 1.1.1.21). Catalysed by aldehyde reductase: 138160620.
- D-Tagatose 6-phosphate <=> D-Tagatose 1,6-bisphosphate. D-Tagatose 6-phosphate + ATP <=> D-Tagatose 1,6-bisphosphate + ADP (R03236, EC 2.7.1.11). Catalysed by 6-phosphofructokinase 1: PFKP (138160019), PFKM (138164703), PFKL (138170793).
- D-Tagatose 6-phosphate <=> D-Tagatose 1,6-bisphosphate. CTP + D-Tagatose 6-phosphate <=> CDP + D-Tagatose 1,6-bisphosphate (R03237, EC 2.7.1.11). Catalysed by 6-phosphofructokinase 1: PFKP, PFKM, PFKL.
- D-Tagatose 6-phosphate <=> D-Tagatose 1,6-bisphosphate. UTP + D-Tagatose 6-phosphate <=> UDP + D-Tagatose 1,6-bisphosphate (R03238, EC 2.7.1.11). Catalysed by 6-phosphofructokinase 1: PFKP, PFKM, PFKL.
- D-Tagatose 6-phosphate <=> D-Tagatose 1,6-bisphosphate. ITP + D-Tagatose 6-phosphate <=> IDP + D-Tagatose 1,6-bisphosphate (R03239, EC 2.7.1.11). Catalysed by 6-phosphofructokinase 1: PFKP, PFKM, PFKL.
- D-Galactose <=> Galactitol. D-Galactose + NADPH + H+ <=> Galactitol + NADP+ (R01095, EC 1.1.1.21). Catalysed by aldehyde reductase: 138160620.
- UDP-alpha-D-galactose => Lactose. UDP-alpha-D-galactose + D-Glucose <=> UDP + Lactose (R00503, EC 2.4.1.22). Catalysed by alpha-lactalbumin: LALBA (138164602); beta-1,4-galactosyltransferase 1: B4GALT1 (138161115).
- Lactose => alpha-D-Glucose + D-Galactose. Lactose + H2O <=> alpha-D-Glucose + D-Galactose (R01678, EC 3.2.1.108, 3.2.1.23). Catalysed by lactase-phlorizin hydrolase: LCT (138146120); beta-galactosidase: GLB1 (138159857).
- alpha-D-Glucose <=> alpha-D-Glucose 6-phosphate. ATP + alpha-D-Glucose <=> ADP + alpha-D-Glucose 6-phosphate (R01786, EC 2.7.1.1, 2.7.1.2). Catalysed by hexokinase: HK1 (138148651), 138148653, HK2 (138152146), HK3 (138153392); glucokinase: GCK (138149245).
- alpha-D-Glucose 6-phosphate <=> alpha-D-Glucose. alpha-D-Glucose 6-phosphate + H2O <=> alpha-D-Glucose + Orthophosphate (R01788, EC 3.1.3.9). Catalysed by glucose-6-phosphatase: G6PC3 (138143189), G6PC1 (138145929), G6PC2 (138155181).
- alpha-D-Galactosyl-(1->3)-1D-myo-inositol <=> D-Galactose + myo-Inositol. alpha-D-Galactosyl-(1->3)-1D-myo-inositol + H2O <=> myo-Inositol + D-Galactose (R01194, EC 3.2.1.22). Catalysed by alpha-galactosidase: GLA (138143939), 138151387.
- Raffinose => Sucrose. Raffinose + H2O <=> D-Galactose + Sucrose (R01103, EC 3.2.1.22). Catalysed by alpha-galactosidase: GLA, 138151387.
- Sucrose => D-Glucose + D-Fructose. Sucrose + H2O <=> D-Fructose + D-Glucose (R00801, EC 3.2.1.10, 3.2.1.20, 3.2.1.48). Catalysed by sucrase-isomaltase: SI (138157869); maltase-glucoamylase: MGAM (138160684); lysosomal alpha-glucosidase: GAA (138152384), 138158996; neutral alpha-glucosidase C: GANC (138175436).
- Melibiose => D-Galactose + D-Glucose. Melibiose + H2O <=> D-Galactose + D-Glucose (R01101, EC 3.2.1.22). Catalysed by alpha-galactosidase: GLA, 138151387.
- Stachyose => D-Galactose + Raffinose. Stachyose + H2O <=> Raffinose + D-Galactose (R03634, EC 3.2.1.22). Catalysed by alpha-galactosidase: GLA, 138151387.
- D-Gal alpha 1->6D-Gal alpha 1->6D-Glucose => Melibiose + D-Galactose. D-Gal alpha 1->6D-Gal alpha 1->6D-Glucose + H2O <=> D-Galactose + Melibiose (R05549, EC 3.2.1.22). Catalysed by alpha-galactosidase: GLA, 138151387.
- D-Glucose 1-phosphate <=> UDP-glucose. UTP + D-Glucose 1-phosphate <=> Diphosphate + UDP-glucose (R00289, EC 2.7.7.9). Catalysed by UTP--glucose-1-phosphate uridylyltransferase: UGP2 (138146860).
- D-Glucose 1-phosphate <=> alpha-D-Glucose 6-phosphate (R00959, EC 5.4.2.2). Catalysed by phosphoglucomutase / phosphopentomutase: PGM2 (138146626).
- 3-beta-D-Galactosyl-sn-glycerol <=> Glycerol + D-Galactose. 3-beta-D-Galactosyl-sn-glycerol + H2O <=> D-Galactose + Glycerol (R01104, EC 3.2.1.22). Catalysed by alpha-galactosidase: GLA, 138151387.
- Epimelibiose <=> D-Mannose + D-Galactose. Epimelibiose + H2O <=> D-Mannose + D-Galactose (R01329, EC 3.2.1.22). Catalysed by alpha-galactosidase: GLA, 138151387.
- Melibiitol <=> D-Sorbitol + D-Galactose. Melibiitol + H2O <=> D-Sorbitol + D-Galactose (R02926, EC 3.2.1.22). Catalysed by alpha-galactosidase: GLA, 138151387.

## Modules complete in this genome
- Galactose degradation, Leloir pathway, galactose => alpha-D-glucose-1P (M00632)
- UDP-Gal biosynthesis, Gal => UDP-Gal (M00554)
